A KEGG organism pathway
Organism: Thiothrix winogradskyi (Prokaryotes > Bacteria > other Gammaproteobacteria > Thiothrix)
Genes are placed on KEGG's reference pathway by orthology. The organism may not use every step.

Reactions
* UDP-N-acetyl-alpha-D-glucosamine => UDP-N-acetyl-3-(1-carboxyvinyl)-D-glucosamine. Phosphoenolpyruvate + UDP-N-acetyl-alpha-D-glucosamine <=> UDP-N-acetyl-3-(1-carboxyvinyl)-D-glucosamine + Orthophosphate (R00660, EC 2.5.1.7). Catalysed by UDP-N-acetylglucosamine 1-carboxyvinyltransferase: murA (L2Y54_18145).
* UDP-N-acetyl-3-(1-carboxyvinyl)-D-glucosamine => UDP-N-acetylmuramate. UDP-N-acetylmuramate + NAD+ <=> UDP-N-acetyl-3-(1-carboxyvinyl)-D-glucosamine + NADH + H+ (R03191, EC 1.3.1.98). Catalysed by UDP-N-acetylmuramate dehydrogenase: murB (L2Y54_16295).
* UDP-N-acetylmuramate => UDP-N-acetylmuramoyl-L-alanine. ATP + UDP-N-acetylmuramate + L-Alanine <=> ADP + Orthophosphate + UDP-N-acetylmuramoyl-L-alanine (R03193, EC 6.3.2.8). Catalysed by UDP-N-acetylmuramate--alanine ligase: murC (L2Y54_09090).
* UDP-N-acetylmuramoyl-L-alanine => UDP-N-acetylmuramoyl-L-alanyl-D-glutamate. ATP + UDP-N-acetylmuramoyl-L-alanine + D-Glutamate <=> ADP + Orthophosphate + UDP-N-acetylmuramoyl-L-alanyl-D-glutamate (R02783, EC 6.3.2.9). Catalysed by UDP-N-acetylmuramoylalanine--D-glutamate ligase: murD (L2Y54_09075).
* UDP-N-acetylmuramoyl-L-alanyl-gamma-D-glutamyl-L-lysine + D-Alanyl-D-alanine => UDPMurNAc(oyl-L-Ala-D-gamma-Glu-L-Lys-D-Ala-D-Ala). ATP + UDP-N-acetylmuramoyl-L-alanyl-gamma-D-glutamyl-L-lysine + D-Alanyl-D-alanine <=> ADP + Orthophosphate + UDPMurNAc(oyl-L-Ala-D-gamma-Glu-L-Lys-D-Ala-D-Ala) (R04573, EC 6.3.2.10). Catalysed by UDP-N-acetylmuramoyl-tripeptide--D-alanyl-D-alanine ligase: L2Y54_09065.
* UDPMurNAc(oyl-L-Ala-D-gamma-Glu-L-Lys-D-Ala-D-Ala) + di-trans,poly-cis-Undecaprenyl phosphate => MurAc(oyl-L-Ala-D-gamma-Glu-L-Lys-D-Ala-D-Ala)-diphospho-undecaprenol. UDPMurNAc(oyl-L-Ala-D-gamma-Glu-L-Lys-D-Ala-D-Ala) + di-trans,poly-cis-Undecaprenyl phosphate <=> UMP + MurAc(oyl-L-Ala-D-gamma-Glu-L-Lys-D-Ala-D-Ala)-diphospho-undecaprenol (R05629, EC 2.7.8.13). Catalysed by phospho-N-acetylmuramoyl-pentapeptide-transferase: mraY (L2Y54_09070).
* MurAc(oyl-L-Ala-D-gamma-Glu-L-Lys-D-Ala-D-Ala)-diphospho-undecaprenol => Undecaprenyl-diphospho-N-acetylmuramoyl-(N-acetylglucosamine)-L-alanyl-gamma-D-glutamyl-L-lysyl-D-alanyl-D-alanine. MurAc(oyl-L-Ala-D-gamma-Glu-L-Lys-D-Ala-D-Ala)-diphospho-undecaprenol + UDP-N-acetyl-alpha-D-glucosamine <=> Undecaprenyl-diphospho-N-acetylmuramoyl-(N-acetylglucosamine)-L-alanyl-gamma-D-glutamyl-L-lysyl-D-alanyl-D-alanine + UDP (R05662, EC 2.4.1.227). Catalysed by UDP-N-acetylglucosamine--N-acetylmuramyl-(pentapeptide) pyrophosphoryl-undecaprenol N-acetylglucosamine transferase: murG (L2Y54_09085).
* UDP-N-acetylmuramoyl-L-alanyl-D-glutamate => UDP-N-acetylmuramoyl-L-alanyl-gamma-D-glutamyl-meso-2,6-diaminopimelate. ATP + UDP-N-acetylmuramoyl-L-alanyl-D-glutamate + meso-2,6-Diaminoheptanedioate <=> ADP + Orthophosphate + UDP-N-acetylmuramoyl-L-alanyl-gamma-D-glutamyl-meso-2,6-diaminopimelate (R02788, EC 6.3.2.13). Catalysed by UDP-N-acetylmuramoyl-L-alanyl-D-glutamate--2,6-diaminopimelate ligase: L2Y54_09060.
* UDP-N-acetylmuramoyl-L-alanyl-gamma-D-glutamyl-meso-2,6-diaminopimelate + D-Alanyl-D-alanine => UDP-N-acetylmuramoyl-L-alanyl-D-glutamyl-6-carboxy-L-lysyl-D-alanyl-D-alanine. ATP + UDP-N-acetylmuramoyl-L-alanyl-gamma-D-glutamyl-meso-2,6-diaminopimelate + D-Alanyl-D-alanine <=> ADP + Orthophosphate + UDP-N-acetylmuramoyl-L-alanyl-D-glutamyl-6-carboxy-L-lysyl-D-alanyl-D-alanine (R04617, EC 6.3.2.10). Catalysed by UDP-N-acetylmuramoyl-tripeptide--D-alanyl-D-alanine ligase: L2Y54_09065.
* UDP-N-acetylmuramoyl-L-alanyl-D-glutamyl-6-carboxy-L-lysyl-D-alanyl-D-alanine + di-trans,poly-cis-Undecaprenyl phosphate => Undecaprenyl-diphospho-N-acetylmuramoyl-L-alanyl-D-glutamyl-meso-2,6-diaminopimeloyl-D-alanyl-D-alanine. UDP-N-acetylmuramoyl-L-alanyl-D-glutamyl-6-carboxy-L-lysyl-D-alanyl-D-alanine + di-trans,poly-cis-Undecaprenyl phosphate <=> UMP + Undecaprenyl-diphospho-N-acetylmuramoyl-L-alanyl-D-glutamyl-meso-2,6-diaminopimeloyl-D-alanyl-D-alanine (R05630, EC 2.7.8.13). Catalysed by phospho-N-acetylmuramoyl-pentapeptide-transferase: mraY.
* Undecaprenyl-diphospho-N-acetylmuramoyl-L-alanyl-D-glutamyl-meso-2,6-diaminopimeloyl-D-alanyl-D-alanine => Undecaprenyl-diphospho-N-acetylmuramoyl-(N-acetylglucosamine)-L-alanyl-D-glutamyl-meso-2,6-diaminopimeloyl-D-alanyl-D-alanine. Undecaprenyl-diphospho-N-acetylmuramoyl-L-alanyl-D-glutamyl-meso-2,6-diaminopimeloyl-D-alanyl-D-alanine + UDP-N-acetyl-alpha-D-glucosamine <=> Undecaprenyl-diphospho-N-acetylmuramoyl-(N-acetylglucosamine)-L-alanyl-D-glutamyl-meso-2,6-diaminopimeloyl-D-alanyl-D-alanine + UDP (R05032, EC 2.4.1.227). Catalysed by UDP-N-acetylglucosamine--N-acetylmuramyl-(pentapeptide) pyrophosphoryl-undecaprenol N-acetylglucosamine transferase: murG.
* UDP-N-acetyl-3-(1-carboxyvinyl)-D-glucosamine => UDP-N-acetylmuramate. UDP-N-acetylmuramate + NADP+ <=> UDP-N-acetyl-3-(1-carboxyvinyl)-D-glucosamine + NADPH + H+ (R03192, EC 1.3.1.98). Catalysed by UDP-N-acetylmuramate dehydrogenase: murB.
* D-Alanine <=> D-Alanyl-D-alanine. ATP + 2 D-Alanine <=> ADP + Orthophosphate + D-Alanyl-D-alanine (R01150, EC 6.3.2.4). Catalysed by D-alanine-D-alanine ligase: L2Y54_09095.
* trans,trans-Farnesyl diphosphate => di-trans,poly-cis-Undecaprenyl diphosphate. trans,trans-Farnesyl diphosphate + 8 Isopentenyl diphosphate <=> di-trans,poly-cis-Undecaprenyl diphosphate + 8 Diphosphate (R06447, EC 2.5.1.31). Catalysed by undecaprenyl diphosphate synthase: uppS (L2Y54_18905).
* di-trans,poly-cis-Undecaprenyl diphosphate => di-trans,poly-cis-Undecaprenyl phosphate. di-trans,poly-cis-Undecaprenyl diphosphate + H2O <=> di-trans,poly-cis-Undecaprenyl phosphate + Orthophosphate (R05627, EC 3.6.1.27). Catalysed by undecaprenyl-diphosphatase: L2Y54_20945; undecaprenyl-diphosphatase: L2Y54_12805.

Other genes on the map
* mtgA (L2Y54_18975): monofunctional biosynthetic peptidoglycan transglycosylase [K03814; EC 2.4.99.28]
* L2Y54_17365: penicillin-binding protein 1A [K05366; EC 2.4.99.28, 3.4.16.4]
* mrcB (L2Y54_10880): penicillin-binding protein 1B [K05365; EC 2.4.99.28, 3.4.16.4]
* pbpC (L2Y54_18720): penicillin-binding protein 1C [K05367; EC 2.4.99.28]
* ftsW (L2Y54_09080): putative lipid II flippase FtsW [K03588; EC 2.4.99.28]
* rodA (L2Y54_06340): rod shape-determining protein RodA [K05837; EC 2.4.99.28]
* mrdA (L2Y54_06335): penicillin-binding protein 2 [K05515; EC 3.4.16.4]
* L2Y54_09055: penicillin-binding protein 2 [K03587; EC 3.4.16.4]
* L2Y54_06355: D-alanyl-D-alanine carboxypeptidase [K07258; EC 3.4.16.4]
* L2Y54_02315: D-alanyl-D-alanine carboxypeptidase [K07259; EC 3.4.16.4, 3.4.21.-]
* dacB (L2Y54_07205): D-alanyl-D-alanine carboxypeptidase/D-alanyl-D-alanine-endopeptidase [K07259; EC 3.4.16.4, 3.4.21.-]

This pathway is Peptidoglycan biosynthesis - Thiothrix winogradskyi.
KEGG pathway twn00550
Class: Metabolism > Glycan biosynthesis and metabolism
